A KEGG organism pathway
Organism: Hylobates moloch (silvery gibbon) (Eukaryotes > Animals > Mammals > Primates)
Projected from a reference pathway through KEGG orthologs, so not all of it need apply to this organism.

[Interactions and regulation (reference wiring, genes placed by orthology)]
  ABL1/BCR activates GRB2 and STAT5B/116474862 [STAT5A].
  ABL1/BCR activates the complex of CRK/CRKL + CBL and SHC1 group (SHC1, SHC3, SHC4, 116464630 [SHC2]) by phosphorylation.
  ABL1/BCR acts indirectly on MYC.
  The complex of CRK/CRKL + CBL activates PIK3CB group (PIK3CB, PIK3CA, PIK3CD, PIK3R1, PIK3R3, PIK3R2).
  PIK3CB group is linked to AKT3/AKT2/AKT1 via Phosphatidylinositol-3,4,5-trisphosphate.
  AKT3/AKT2/AKT1 activates CHUK/IKBKB/IKBKG and MDM2 by phosphorylation.
  AKT3/AKT2/AKT1 inhibits BAD and CDKN1B by phosphorylation.
  BAD inhibits BCL2L1.
  CHUK/IKBKB/IKBKG phosphorylates NFKBIA.
  MDM2 inhibits TP53.
  GRB2 activates GAB2 and SOS1/SOS2.
  GAB2 activates PIK3CB group and PTPN11/116466981 [PTPN11]/116813270 [PTPN11].
  SOS1/SOS2 activates HRAS/KRAS/NRAS.
  HRAS/KRAS/NRAS activates BRAF/RAF1/ARAF.
  BRAF/RAF1/ARAF activates MAP2K1/MAP2K2/116814342 [MAP2K2] by phosphorylation.
  MAP2K1/MAP2K2/116814342 [MAP2K2] activates MAPK1/MAPK3 by phosphorylation.
  STAT5B/116474862 [STAT5A] induces expression of BCL2L1.
  NFKB1/RELA dissociates from NFKBIA.
  116458431 [CDKN2A] has lost its interaction with MDM2.
  TP53 induces expression of CDKN1A.
  CDKN1A inhibits the complex of CDK4/CDK6 + CCND1.
  The complex of CDK4/CDK6 + CCND1 phosphorylates RB1.
  116458431 [CDKN2A] has lost its interaction with the complex of CDK4/CDK6 + CCND1.
  TP53 has lost its interaction with CDKN1A, GADD45A/GADD45G/GADD45B, BAX, BAK1/116813623 [BAK], DDB2 and POLK.
  E2F1/E2F2/E2F3 dissociates from RB1.
  TGFB1/TGFB2/TGFB3 activates the complex of TGFBR2 + TGFBR1.
  The complex of TGFBR2 + TGFBR1 activates SMAD3 by phosphorylation.
  SMAD4 binds SMAD3.
  MECOM activates the complex of HDAC2/HDAC1 + CTBP1/CTBP2.
  MECOM/RUNX1 activates the complex of HDAC2/HDAC1 + CTBP1/CTBP2.

[Genes]
  PIK3CB (116462105): phosphatidylinositol 4,5-bisphosphate 3-kinase catalytic subunit beta isoform isoform X1 [K00922; EC 2.7.1.153]
  PIK3CA (116481263): phosphatidylinositol 4,5-bisphosphate 3-kinase catalytic subunit alpha isoform isoform X1 [K00922; EC 2.7.1.153]
  PIK3CD (116812889): phosphatidylinositol 4,5-bisphosphate 3-kinase catalytic subunit delta isoform isoform X1 [K00922; EC 2.7.1.153]
  CDK4 (116480850): cyclin-dependent kinase 4 [K02089; EC 2.7.11.22]
  CDK6 (116814109): cyclin-dependent kinase 6 isoform X1 [K02091; EC 2.7.11.22]
  BAD (116468949): bcl2-associated agonist of cell death [K02158]
  BAX (116478225): apoptosis regulator BAX isoform X3 [K02159]
  NFKB1 (116483343): nuclear factor NF-kappa-B p105 subunit isoform X1 [K02580]
  PIK3R1 (116462749): phosphatidylinositol 3-kinase regulatory subunit alpha isoform X1 [K02649]
  PIK3R3 (116473104): phosphatidylinositol 3-kinase regulatory subunit gamma isoform X2 [K02649]
  PIK3R2 (116478691): phosphatidylinositol 3-kinase regulatory subunit beta [K02649]
  HRAS (116466571): GTPase HRas isoform X3 [K02833]
  SOS1 (116484062): son of sevenless homolog 1 isoform X1 [K03099]
  SOS2 (116484470): son of sevenless homolog 2 isoform X1 [K03099]
  POLK (116462469): DNA polymerase kappa isoform X1 [K03511; EC 2.7.7.7]
  GRB2 (116484153): growth factor receptor-bound protein 2 [K04364]
  BRAF (116814428): serine/threonine-protein kinase B-raf isoform X1 [K04365; EC 2.7.11.1]
  RAF1 (116466754): RAF proto-oncogene serine/threonine-protein kinase isoform X1 [K04366; EC 2.7.11.1]
  MAP2K1 (116482295): dual specificity mitogen-activated protein kinase kinase 1 [K04368; EC 2.7.12.2]
  MAP2K2 (116483548): dual specificity mitogen-activated protein kinase kinase 2 [K04369; EC 2.7.12.2]
  116814342: dual specificity mitogen-activated protein kinase kinase 2-like [K04369; EC 2.7.12.2]
  MAPK1 (116459126): mitogen-activated protein kinase 1 [K04371; EC 2.7.11.24]
  MAPK3 (116470222): mitogen-activated protein kinase 3 [K04371; EC 2.7.11.24]
  MYC (116813588): myc proto-oncogene protein [K04377]
  TGFBR2 (116473711): TGF-beta receptor type-2 isoform X1 [K04388; EC 2.7.11.30]
  GADD45A (116469918): growth arrest and DNA damage-inducible protein GADD45 alpha [K04402]
  GADD45G (116475228): growth arrest and DNA damage-inducible protein GADD45 gamma [K04402]
  GADD45B (116483299): growth arrest and DNA damage-inducible protein GADD45 beta [K04402]
  CRK (116458283): adapter molecule crk isoform X1 [K04438]
  CRKL (116458915): crk-like protein [K04438]
  TP53 (116459052): cellular tumor antigen p53 [K04451]
  AKT3 (116457903): RAC-gamma serine/threonine-protein kinase isoform X1 [K04456; EC 2.7.11.1]
  AKT2 (116480683): RAC-beta serine/threonine-protein kinase [K04456; EC 2.7.11.1]
  AKT1 (116485139): RAC-alpha serine/threonine-protein kinase isoform X1 [K04456; EC 2.7.11.1]
  MECOM (116481217): histone-lysine N-methyltransferase MECOM isoform X1 [K04462; EC 2.1.1.367]
  CHUK (116485121): inhibitor of nuclear factor kappa-B kinase subunit alpha isoform X1 [K04467; EC 2.7.11.10]
  CTBP1 (116456830): C-terminal-binding protein 1 isoform X1 [K04496; EC 1.1.1.428]
  CTBP2 (116482218): C-terminal-binding protein 2 isoform X1 [K04496; EC 1.1.1.428]
  SMAD4 (116468535): mothers against decapentaplegic homolog 4 [K04501]
  CCND1 (116469117): G1/S-specific cyclin-D1 [K04503]
  BCL2L1 (116461353): bcl-2-like protein 1 isoform X1 [K04570]
  TGFBR1 (116475322): TGF-beta receptor type-1 isoform X1 [K04674; EC 2.7.11.30]
  CBL (116477056): E3 ubiquitin-protein ligase CBL isoform X1 [K04707; EC 2.3.2.27]
  NFKBIA (116484638): NF-kappa-B inhibitor alpha [K04734]
  RELA (116469011): transcription factor p65 isoform X1 [K04735]
  HDAC2 (116471149): histone deacetylase 2 [K06067; EC 3.5.1.98]
  HDAC1 (116472879): histone deacetylase 1 isoform X1 [K06067; EC 3.5.1.98]
  SHC1 (116469345): SHC-transforming protein 1 isoform X1 [K06279]
  RB1 (116467261): retinoblastoma-associated protein isoform X1 [K06618]
  ABL1 (116475772): tyrosine-protein kinase ABL1 isoform X1 [K06619; EC 2.7.10.2]
  E2F3 (116459750): transcription factor E2F3 isoform X2 [K06620]
  116458431: cyclin-dependent kinase inhibitor 2A [K06621]
  CDKN1B (116472702): cyclin-dependent kinase inhibitor 1B [K06624]
  CDKN1A (116460475): cyclin-dependent kinase inhibitor 1 isoform X1 [K06625]
  MDM2 (116478988): E3 ubiquitin-protein ligase Mdm2 isoform X2 [K06643; EC 2.3.2.27]
  IKBKB (116461632): inhibitor of nuclear factor kappa-B kinase subunit beta isoform X1 [K07209; EC 2.7.11.10]
  IKBKG (116464818): NF-kappa-B essential modulator isoform X2 [K07210]
  116466981: LOW QUALITY PROTEIN: tyrosine-protein phosphatase non-receptor type 11-like [K07293; EC 3.1.3.48]
  PTPN11 (116477894): tyrosine-protein phosphatase non-receptor type 11 [K07293; EC 3.1.3.48]
  116813270: LOW QUALITY PROTEIN: tyrosine-protein phosphatase non-receptor type 11-like [K07293; EC 3.1.3.48]
  KRAS (116472788): GTPase KRas isoform X1 [K07827]
  NRAS (116469568): GTPase NRas [K07828]
  GAB2 (116476741): GRB2-associated-binding protein 2 [K08091]
  RUNX1 (116481760): runt-related transcription factor 1 isoform X1 [K08367]
  ARAF (116811640): serine/threonine-protein kinase A-Raf [K08845; EC 2.7.11.1]
  BCR (116459144): breakpoint cluster region protein [K08878; EC 2.7.11.1]
  E2F2 (116813063): transcription factor E2F2 isoform X1 [K09389]
  DDB2 (116476282): DNA damage-binding protein 2 isoform X1 [K10140]
  116474862: signal transducer and activator of transcription 5A [K11223]
  STAT5B (116474861): signal transducer and activator of transcription 5B isoform X1 [K11224]
  TGFB1 (116480647): transforming growth factor beta-1 proprotein [K13375]
  TGFB2 (116457529): transforming growth factor beta-2 proprotein isoform X1 [K13376]
  TGFB3 (116456166): transforming growth factor beta-3 proprotein [K13377]
  BAK1 (116459971): bcl-2 homologous antagonist/killer isoform X1 [K14021]
  116813623: LOW QUALITY PROTEIN: bcl-2 homologous antagonist/killer-like [K14021]
  116464630: SHC-transforming protein 2 [K17447]
  SHC3 (116475219): SHC-transforming protein 3 isoform X1 [K17448]
  SHC4 (116481523): SHC-transforming protein 4 [K17449]
  E2F1 (116461337): transcription factor E2F1 [K17454]
  SMAD3 (116482351): mothers against decapentaplegic homolog 3 isoform X2 [K23605]

Name of this pathway: Chronic myeloid leukemia - Hylobates moloch (silvery gibbon)
KEGG pathway hmh05220
Class: Human Diseases > Cancer: specific types
